Organism: Amborella trichopoda
Source: AmborellaCyc enzyme list, placed on PMN pathways by enzyme name (computationally predicted pathway/genome database)

Steps:
1. UDP-α-D-glucose + a 1,4-β-D-glucan => a 1,4-β-D-glucan + UDP (EC 2.4.1.168)
   no enzyme is linked to this step in the database
2. a 1,4-β-D-glucan + UDP-α-D-xylose => a GXGG xylogulcan + UDP (EC 2.4.2.39)
   enzyme: xyloglucan 6-xylosyltransferase, encoded by V1.0_SCAFFOLD00064.8, V1.0_SCAFFOLD00045.339, V1.0_SCAFFOLD00013.213, V1.0_SCAFFOLD00009.123, V1.0_SCAFFOLD00065.27, V1.0_SCAFFOLD00065.98, V1.0_SCAFFOLD00086.71, V1.0_SCAFFOLD00019.171, V1.0_SCAFFOLD00067.36, V1.0_SCAFFOLD00002.433
3. a GXGG xylogulcan + 2 UDP-α-D-xylose => an XXXG xylogulcan + 2 UDP + 2 H+ (EC 2.4.2.39)
   enzyme: xyloglucan 6-xylosyltransferase, encoded by V1.0_SCAFFOLD00064.8, V1.0_SCAFFOLD00045.339, V1.0_SCAFFOLD00013.213, V1.0_SCAFFOLD00009.123, V1.0_SCAFFOLD00065.27, V1.0_SCAFFOLD00065.98, V1.0_SCAFFOLD00086.71, V1.0_SCAFFOLD00019.171, V1.0_SCAFFOLD00067.36, V1.0_SCAFFOLD00002.433
4. UDP-α-D-galactose + an XXXG xylogulcan => an XXLG xylogulcan + UDP
   enzyme: xyloglucan galactosyltransferase, encoded by V1.0_SCAFFOLD00001.91, V1.0_SCAFFOLD00001.92, V1.0_SCAFFOLD00012.202, V1.0_SCAFFOLD00069.203, V1.0_SCAFFOLD00068.185, V1.0_SCAFFOLD00095.112, V1.0_SCAFFOLD00133.10, V1.0_SCAFFOLD00039.61
5. UDP-α-D-galactose + an XXLG xylogulcan => an XLLG xylogulcan + UDP
   no enzyme is linked to this step in the database
6. GDP-β-L-fucose + an XLLG xylogulcan => an XLFG xylogulcan + GDP + H+ (EC 2.4.1)
   no enzyme is linked to this step in the database

Genes (18): V1.0_SCAFFOLD00064.8, V1.0_SCAFFOLD00045.339, V1.0_SCAFFOLD00013.213, V1.0_SCAFFOLD00009.123, V1.0_SCAFFOLD00065.27, V1.0_SCAFFOLD00065.98, V1.0_SCAFFOLD00086.71, V1.0_SCAFFOLD00019.171, V1.0_SCAFFOLD00067.36, V1.0_SCAFFOLD00002.433, V1.0_SCAFFOLD00001.91, V1.0_SCAFFOLD00001.92, V1.0_SCAFFOLD00012.202, V1.0_SCAFFOLD00069.203, V1.0_SCAFFOLD00068.185, V1.0_SCAFFOLD00095.112, V1.0_SCAFFOLD00133.10, V1.0_SCAFFOLD00039.61

The pathway described above is: xyloglucan biosynthesis

Identifier: PWY-5936
Pathway class: Polysaccharide Biosynthesis
Evidence in the reference record: experimental
References: PMID 17011813, 12837954, 12032363

Summary (from the reference record of this pathway):
General Background Xyloglucan is the major component of the hemicellulose in cell walls of dicotyledon type I and non-graminaceous monocotyledons plants. It also exists in some seeds of trees growing in the tropical zone. Xyloglucan interacts with cellulose microfibrils via hydrogen bonds to form a structural network that is assumed to play a key role in cell wall integrity. Cross-linking between the xyloglucan chains is a major factor in the stability of the resulting three-dimensional matrix. Xyloglucan has a backbone of β-1,4-linked glucose residues, most of which are substituted in C-6 by α-D-xylosyl residues [PMID 8252539]. Some of the xylosyl residues are further substituted by (1,2)-β-D-galactosyl residues, and some of the galactosyl residues are capped by (1,2)-α-L-fucose [PMID 12837954, 17011813]. A common terminology uses G for basic non-substituted glucosyl units within a xylosylglycan, X for glucose residues substituted by α-D-xylose, L for glucose residues substituted by α-D-xylose and β-D-galactose, and F for glucose residues substituted by α-D-xylose, β-D-galactose and α-L-fucose. Fucosyl residues are typically absent from seed xyloglucans but present on the xyloglucans in the vegatative portions of the same plant. Most xylosylglucans consist of repeating heptasaccharide XXXG units. The average molecular weight of xyloglucan is more than 50 000. About This Pathway The biosynthesis of xyloglucan is still not well understood. It is well established that xyloglucan is assembled within Golgi stacks and transported in Golgi-derived vesicles to the cell wall. The glucan synthase that is involved in xyloglucan synthesis is likely encoded by AT3G28180 gene, characterized from Nasturtium and Arabidopsis [PMID 17488821]. Three xyloglucan 6-xylosyltransferase enzymes that catalyze the transfer of xylose from UDP-α-D-xylose onto β(1,4)-linked glucan chains have been reported from Arabidopsis thaliana [PMID 12032363, 16982611, 18557833]. Two of the enzymes (AT3G62720 and AT4G02500) were shown to preferentially add one xylose to unsubstituted glucans at the second position from the non-reducing end. When using cellohexaose (GGGGGG), the preferred substrate, the enzymes produced mostly GGXGGG, with GGXXGG also formed after long incubations with a high substrate ratio [PMID 16982611]. While the activity of the third enzyme, AT1G74380, has not been well characterized, it has been shown that a mutant lacking it shows a reduced xyloglucan content [PMID 18557833]. A xyloglucan galactosyltransferase (AT2G20370) that attaches an α-L-D-galactose residue specifically to the third xylose residue within the XXXG core structure has been reported from Arabidopsis [PMID 12837954]. Other galactosyltransferases may be necessary for galactosylation of other opsitions [PMID 15020758]. Finally, the Arabidopsis xyloglucan α-1,2-fucosyltransferase (AT2G03220) that attaches an α-L-fucose residue to the third xylose residue within the XXXG core structure has been identified and characterized [PMID 11854459].
